Heme O biosynthesis in Marine Group I thaumarchaeote SCGC AAA799-E16

Class: Porphyrin-containing compound metabolism. Proteins placed by automatic annotation (unreviewed entries).

Sub-pathway: heme O from protoheme
Step 1 of 1: heme o synthase (EC 2.5.1.141). Genes: ctaB2 (AAA799E16_01073, A0A081S5M4)
  heme b + (2E,6E)-farnesyl diphosphate + H2O = Fe(II)-heme o + diphosphate [RHEA:28070]
